L-lysine degradation via saccharopine pathway in Caballeronia arationis

Class: Amino-acid degradation. Proteins placed by automatic annotation (unreviewed entries).

Sub-pathway: glutaryl-CoA from L-lysine
Step 6 of 6: dihydrolipoyllysine-residue succinyltransferase (EC 2.3.1.61). Genes: SAMN05446927_4717 (A0A7Z7I8T3)
  N(6)-[(R)-dihydrolipoyl]-L-lysyl-[protein] + succinyl-CoA = N(6)-[(R)-S(8)-succinyldihydrolipoyl]-L-lysyl-[protein] + CoA [RHEA:15213]
